Xylan Metabolism in Cryptosporangium arvum DSM 44712
Subsystem of EMBL GEMs Cryptosporangium arvum DSM 44712, a genome-scale metabolic model of Cryptosporangium arvum DSM 44712. It holds 4 reactions and 2 genes.
The model file names no subsystems; reactions are grouped by the subsystem or pathway that their identifiers have in BiGG, VMH, KEGG or MetaCyc, so a group may be only a fragment of its pathway.

- H2O + Xylan (4 backbone units, 1 glcur side chain) <-> D-Glucuronate + Xylotetraose in the cytosol. Alpha-glucuronidase, de-branching xylan, no gene assigned.
- 3 H2O + Xylotetraose <-> 4 D-Xylose in the cytosol. Exo-xylosidase, encoded by WP_035852731.1 or WP_035865296.1.
- 2 H2O + Xylotriose <-> 3 D-Xylose in the cytosol. Exo-xylosidase, encoded by WP_035852731.1 or WP_035865296.1.
- H2O + Xylobiose <-> 2 D-Xylose in the cytosol. Exo-xylosidase, encoded by WP_035852731.1 or WP_035865296.1.

Genes: WP_035852731.1, WP_035865296.1